A KEGG organism pathway
Organism: Methanolobus zinderi (Prokaryotes > Archaea > Methanobacteriota > Methanolobus)
Derived from the reference map by orthology, which does not show that the pathway is active here.
Only part of this genome's gene assignments is listed here.

## Reactions
- 3-Ketoglutaryl-[acp] methyl ester => 3-Hydroxyglutaryl-[acp] methyl ester. 3-Ketoglutaryl-[acp] methyl ester + NADPH + H+ <=> 3-Hydroxyglutaryl-[acp] methyl ester + NADP+ (R10116, EC 1.1.1.100). Catalysed by 3-oxoacyl-[acyl-carrier protein] reductase: HWN40_00265.
- 3-Ketopimeloyl-[acp] methyl ester => 3-Hydroxypimeloyl-[acp] methyl ester. 3-Ketopimeloyl-[acp] methyl ester + NADPH + H+ <=> 3-Hydroxypimeloyl-[acp] methyl ester + NADP+ (R10120, EC 1.1.1.100). Catalysed by 3-oxoacyl-[acyl-carrier protein] reductase: HWN40_00265.
- Biotin => Biotinyl-5'-AMP. ATP + Biotin <=> Diphosphate + Biotinyl-5'-AMP (R01074, EC 6.3.4.15). Catalysed by BirA family transcriptional regulator, biotin operon repressor / biotin---[acetyl-CoA-carboxylase] ligase: HWN40_03900.
- Biotinyl-5'-AMP => Holo-[carboxylase]. Biotinyl-5'-AMP + Apo-[carboxylase] <=> AMP + Holo-[carboxylase] (R05145, EC 6.3.4.15). Catalysed by BirA family transcriptional regulator, biotin operon repressor / biotin---[acetyl-CoA-carboxylase] ligase: HWN40_03900.

This pathway is Biotin metabolism - Methanolobus zinderi.
KEGG pathway mzi00780
Class: Metabolism > Metabolism of cofactors and vitamins

Biotin (vitamin H or vitamin B7) is the essential cofactor of biotin-dependent carboxylases, such as pyruvate carboxylase and acetyl-CoA carboxylase. Mammals cannot synthesize biotin, while in bacteria, fungi, and plants it is synthesized from pimelate thioester through different pathways. In E. coli and many organisms, pimelate thioester is derived from malonyl-ACP. The pathway starts with the methylation to malonyl-ACP methyl ester, followed by the fatty acid chain elongation cycle to form pimeloyl-ACP methyl ester, which is then demethylated to form pimeloyl-ACP. Pimeloyl-ACP is converted to biotin through the final four steps in the biotin bicyclic ring assembly, which are conserved among biotin-producing organisms. In B. subtilis, biotin is derived from pimeloyl-ACP formed by oxidative cleavage of long-chain acyl-ACPs. Some bacteria synthesize biotin from pimeloyl-CoA derived from pimelate. Biotin is covalently attached to biotin-dependent carboxylase by biotin protein ligase, also known as holocarboxylase synthase in mammals, to form an active holocarboxylase. After degradation of the biotinylated carboxylase into biocytin, it is further degraded by biotinidase to release free biotin, which is recycled in holocarboxylase synthesis. Biotin is catabolized by beta-oxidation of the valeric acid side chain or oxidation of sulfur in the heterocyclic ring.
